Drug metabolism - other enzymes in unclassified Coriobacteriia (metagenomic species pangenome msp_0666)
Subsystem of Gut microbiome atlas model msp_0666, a genome-scale metabolic model of unclassified Coriobacteriia (metagenomic species pangenome msp_0666). It holds 7 reactions.
The model file names no subsystems; reactions are grouped by the subsystem or pathway that their identifiers have in BiGG, VMH, KEGG or MetaCyc, so a group may be only a fragment of its pathway.

- PRPP + 5-FU => PPi + 5-Fluorouridine monophosphate in the cytosol. 5-fluorouridine monophosphate:diphosphate (EC 2.4.2.10), no gene assigned.
- PRPP + Mercaptopurine <=> PPi + 6-Thioinosine 5'-monophosphate in the cytosol. 6-thioinosine 5'-monophosphate:diphosphate (EC 2.4.2.8), no gene assigned.
- H2O + NAD + 6-Thioinosine 5'-monophosphate <=> NADH + H+ + 6-Thioxanthine 5'-monophosphate in the cytosol. 6-thioinosine 5'-monophosphate:NAD+ oxidoreductase (EC 1.1.1.205), no gene assigned.
- PRPP + 6-Methylmercaptopurine => PPi + 6-Methylthioinosine-5'-monophosphate in the cytosol. 6-methylthiopurine 5'-monophosphate ribonucleotide:diphosphate (EC 2.4.2.8), no gene assigned.
- PRPP + Thioguanine <=> PPi + 6-Thioguanosine monophosphate in the cytosol. 6-thioguanosine monophosphate:diphosphate (EC 2.4.2.8), no gene assigned.
- PPi + AMP + L-Glutamate + H+ + 6-Thioguanosine monophosphate => H2O + ATP + L-Glutamine + 6-Thioxanthine 5'-monophosphate in the cytosol. 6-thioxanthine 5'-monophosphate:L-glutamine amido-ligase (EC 6.3.5.2), no gene assigned.
- H2O + SN-38G => Glucuronate + SN-38 in the cytosol. SN38 glucuronide glucuronosohydrolase (EC 3.2.1.31), no gene assigned.